(S)-allantoin degradation in Sugiyamaella lignohabitans

Class: Nitrogen metabolism. Proteins placed by automatic annotation (unreviewed entries).

Sub-pathway: allantoate from (S)-allantoin
Step 1 of 1: allantoinase (EC 3.5.2.5). Genes: DAL1 (AWJ20_748, A0A167D526)
  (S)-allantoin + H2O = allantoate + H(+) [RHEA:17029]
